Glycerol degradation via glycerol kinase pathway in Tessaracoccus bendigoensis DSM 12906

Class: Polyol metabolism. Proteins placed by automatic annotation (unreviewed entries).

Sub-pathway: sn-glycerol 3-phosphate from glycerol
Step 1 of 1: glycerol kinase (EC 2.7.1.30). Genes: glpK (SAMN02745244_00347, A0A1M6B5K0)
  glycerol + ATP = sn-glycerol 3-phosphate + ADP + H(+) [RHEA:21644]
